Organism: Streptococcus acidominimus. Proteins placed by automatic annotation (unreviewed entries).

Sub-pathway: IMP from hypoxanthine
Step 1 of 1: hypoxanthine phosphoribosyltransferase (EC 2.4.2.8). Genes: BU200_06435 (A0A1Q8ECQ9)
  GMP + diphosphate = guanine + 5-phospho-alpha-D-ribose 1-diphosphate [RHEA:25424]
  IMP + diphosphate = hypoxanthine + 5-phospho-alpha-D-ribose 1-diphosphate [RHEA:17973]

Pathway: IMP biosynthesis via salvage pathway (purine metabolism) in Streptococcus acidominimus.
